A KEGG organism pathway
Organism: Brevibacillus humidisoli (Prokaryotes > Bacteria > Bacilli > Brevibacillus)
Genes are placed on KEGG's reference pathway by orthology. The organism may not use every step.

[Reactions]
- Malonyl-CoA => 3,5,7,9,11,13,15-Heptaoxo-hexadecanoyl-[acp]. 8 Malonyl-CoA + Acyl-carrier protein <=> 3,5,7,9,11,13,15-Heptaoxo-hexadecanoyl-[acp] + 8 CO2 + 8 CoA (R09258, EC 2.3.1.-). Catalysed by minimal PKS ketosynthase (KS/KS alpha): LOK74_08075.
- 3,5,7,9,11,13,15-Heptaoxo-hexadecanoyl-[acp] <=> 7,9,12-Octaketide intermediate 1 (R09259). Catalysed by minimal PKS ketosynthase (KS/KS alpha): LOK74_08075.
- Malonamoyl-[acyl-carrier protein] + Malonyl-CoA => 18-Carbamoyl-3,5,7,9,11,13,15,17-octaoxooctadecanoyl-[acp]. Malonamoyl-[acyl-carrier protein] + 8 Malonyl-CoA <=> 18-Carbamoyl-3,5,7,9,11,13,15,17-octaoxooctadecanoyl-[acp] + 8 CO2 + 8 CoA (R11516, EC 2.3.1.260). Catalysed by minimal PKS ketosynthase (KS/KS alpha): LOK74_08075.
- Malonyl-CoA => 3,5,7,9,11,13,15,17,19-Nonaoxo-eicosanoyl-[acp]. 10 Malonyl-CoA + Acyl-carrier protein <=> 3,5,7,9,11,13,15,17,19-Nonaoxo-eicosanoyl-[acp] + 10 CO2 + 10 CoA (R06643, EC 2.3.1.235, 2.3.1.-). Catalysed by minimal PKS ketosynthase (KS/KS alpha): LOK74_08075.
- Acetyl-CoA + Malonyl-CoA => 3,5,7,9,11,13,15-Heptaoxo-hexadecanoyl-[acp]. Acetyl-CoA + 7 Malonyl-CoA + Acyl-carrier protein <=> 3,5,7,9,11,13,15-Heptaoxo-hexadecanoyl-[acp] + 7 CO2 + 7 CoA (R06635, EC 2.3.1.-). Catalysed by minimal PKS ketosynthase (KS/KS alpha): LOK74_08075.
- Butanoyl-CoA + Malonyl-CoA => 3,5,7,9,11,13,15-Heptaoxo-octadecanoyl-[acp]. Butanoyl-CoA + 7 Malonyl-CoA + Acyl-carrier protein <=> 3,5,7,9,11,13,15-Heptaoxo-octadecanoyl-[acp] + 7 CO2 + 7 CoA (R06637, EC 2.3.1.-). Catalysed by minimal PKS ketosynthase (KS/KS alpha): LOK74_08075.
- Malonyl-CoA + Propanoyl-CoA => 3,5,7,9,11,13,15,17,19-Nonaoxo-henicosanoyl-[acp]. Propanoyl-CoA + 9 Malonyl-CoA + Acyl-carrier protein <=> 3,5,7,9,11,13,15,17,19-Nonaoxo-henicosanoyl-[acp] + 9 CO2 + 9 CoA (R06644, EC 2.3.1.-). Catalysed by minimal PKS ketosynthase (KS/KS alpha): LOK74_08075.
- Butanoyl-CoA + Malonyl-CoA => 3,5,7,9,11,13,15,17,19-Nonaoxo-docosanoyl-[acp]. Butanoyl-CoA + 9 Malonyl-CoA + Acyl-carrier protein <=> 3,5,7,9,11,13,15,17,19-Nonaoxo-docosanoyl-[acp] + 9 CO2 + 9 CoA (R06645, EC 2.3.1.-). Catalysed by minimal PKS ketosynthase (KS/KS alpha): LOK74_08075.

The pathway described above: Biosynthesis of type II polyketide backbone - Brevibacillus humidisoli
KEGG pathway bhui01056
Class: Metabolism > Metabolism of terpenoids and polyketides
